Organism: Aquilegia oxysepala
Source: MapMan bin assignment (PLAZA 5.0)

Genes assigned to this bin (1):
- Aqoxy6G00009

MapMan bin: Coenzyme metabolism > chlorophyll metabolism > chlorophyll catabolism > chlorophyll dephytylase (CLD)
Identifier: 7.13.2.2
Parent bin: Coenzyme metabolism > chlorophyll metabolism > chlorophyll catabolism
